Polypeptide chain elongation in Pusillibacter faecalis

Class: Protein biosynthesis. Proteins placed by automatic annotation (unreviewed entries).

Other members. Genes: efp (MM59RIKEN_01490, A0A810Q447)
